# Neurotrophin signaling pathway - Artibeus jamaicensis (Jamaican fruit-eating bat)
KEGG pathway ajm04722
Organism: Artibeus jamaicensis (Jamaican fruit-eating bat) (Eukaryotes > Animals > Mammals > Chiroptera)
Projected from a reference pathway through KEGG orthologs, so not all of it need apply to this organism.
Class: Organismal Systems > Nervous system

Neurotrophins are a family of trophic factors involved in differentiation and survival of neural cells. The neurotrophin family consists of nerve growth factor (NGF), brain derived neurotrophic factor (BDNF), neurotrophin 3 (NT-3), and neurotrophin 4 (NT-4). Neurotrophins exert their functions through engagement of Trk tyrosine kinase receptors or p75 neurotrophin receptor (p75NTR). Neurotrophin/Trk signaling is regulated by connecting a variety of intracellular signaling cascades, which include MAPK pathway, PI-3 kinase pathway, and PLC pathway, transmitting positive signals like enhanced survival and growth. On the other hand, p75NTR transmits both positive and nagative signals. These signals play an important role for neural development and additional higher-order activities such as learning and memory.

## Interactions and regulation (reference wiring, genes placed by orthology)
- NGF activates NTRK1 and NGFR by binding.
- NTRK1 activates KIDINS220, SH2B2, SH2B3/SH2B1, SHC1 group (SHC1, SHC2, SHC3, SHC4) and IRS1 by phosphorylation.
- NTRK1 activates FRS2 and PLCG1/PLCG2.
- NTRK1 binds GRB2, ABL1 and MATK.
- FRS2 binds CRKL/CRK.
- CRKL/CRK binds RAPGEF1.
- RAPGEF1 activates RAP1A/RAP1B/119036470 [RAP1B].
- RAP1A/RAP1B/119036470 [RAP1B] activates BRAF.
- BRAF activates MAP2K1/MAP2K2.
- MAP2K1/MAP2K2 activates MAPK3/MAPK1 by phosphorylation.
- MAPK3/MAPK1 activates RPS6KA2 group (RPS6KA2, RPS6KA6, RPS6KA1, RPS6KA3) and RPS6KA5 by phosphorylation.
- MAPK3/MAPK1 inhibits HRAS/KRAS/NRAS by phosphorylation.
- HRAS/KRAS/NRAS activates RAF1/BRAF and PIK3R2 group (PIK3R2, PIK3R3, PIK3R1, PIK3CA, PIK3CB, PIK3CD).
- HRAS/KRAS/NRAS indirectly activates MAP3K3.
- HRAS/KRAS/NRAS indirectly activates MAPK14 group (MAPK14, MAPK13, MAPK12, MAPK11) by phosphorylation.
- MAP3K3 activates MAP2K5 by phosphorylation.
- MAP2K5 activates MAPK7 by phosphorylation.
- MAPK7 activates RPS6KA2 group by phosphorylation.
- RPS6KA2 group activates ATF4/119045974 [ATF4] by phosphorylation.
- RPS6KA2 group inhibits HRAS/KRAS/NRAS by phosphorylation.
- ATF4/119045974 [ATF4] induces expression of BCL2.
- RAF1/BRAF activates MAP2K1/MAP2K2 by phosphorylation.
- MAPK14 group activates MAPKAPK2 by phosphorylation.
- MAPKAPK2 activates ATF4/119045974 [ATF4].
- PIK3R2 group activates AKT2/AKT3/AKT1 and PDPK1 via Phosphatidylinositol-3,4,5-trisphosphate.
- PDPK1 activates AKT2/AKT3/AKT1.
- AKT2/AKT3/AKT1 indirectly phosphorylates NFKBIB/NFKBIA/NFKBIE.
- AKT2/AKT3/AKT1 inhibits FOXO3, BAD and GSK3B by phosphorylation.
- FOXO3 induces expression of FASLG.
- NFKBIB/NFKBIA/NFKBIE dissociates from NFKB1/RELA.
- RPS6KA5 activates ATF4/119045974 [ATF4] by phosphorylation.
- KIDINS220 binds CRKL/CRK.
- SH2B3/SH2B1 binds GRB2.
- GRB2 binds SOS1/SOS2 and PTPN11.
- PTPN11 binds PIK3R2 group.
- SOS1/SOS2 activates HRAS/KRAS/NRAS.
- SH2B2 binds GRB2.
- IRS1 activates PIK3R2 group.
- SHC1 group binds GAB1 and GRB2.
- GAB1 binds PIK3R2 group.
- PLCG1/PLCG2 activates PRKCD via Diacylglycerol.
- PLCG1/PLCG2 activates CALM1 group (CALM1, CALML6, CALM3, CALML4, CALML3, CALM2, 119035940 [CALM], 119053333 [CALM], 119056493 [CALM], 119057312 [CALM]) via Calcium cation.
- CALM1 group activates CAMK2D group (CAMK2D, CAMK2G, CAMK2B, CAMK2A, CAMK4).
- CAMK2D group indirectly activates ATF4/119045974 [ATF4].
- PRKCD activates MAP2K1/MAP2K2.
- NGFR binds ARHGDIB/ARHGDIG/ARHGDIA, PRDM4, MAGED1, TRAF6, ZNF274, RIPK2, IRAK1 group (IRAK1, IRAK2, IRAK3, IRAK4) and SORT1.
- NGFR inhibits RHOA/119047326 [RHOA]/119059816 [RHOA].
- NGFR activates CDC42, RAC1/119051762 [RAC1] and BEX3.
- NGFR inhibits PIK3R2 group via N-Acylsphingosine.
- ARHGDIB/ARHGDIG/ARHGDIA activates RHOA/119047326 [RHOA]/119059816 [RHOA].
- TRAF6 ubiquitinates ZNF274.
- TRAF6 activates MAPK9/MAPK8/MAPK10.
- MAPK9/MAPK8/MAPK10 activates JUN and TP53/119059042 [TP53].
- TP53/119059042 [TP53] activates BAX.
- BEX3 binds YWHAE group (YWHAE, 119047645 [YWHAE], 119056042 [YWHAE], 119059234 [YWHAE], 119059235 [YWHAE]).
- RAC1/119051762 [RAC1] activates MAP3K1 and MAP3K5.
- MAP3K5 activates MAP2K7.
- MAP2K7 activates MAPK9/MAPK8/MAPK10.
- MAP3K1 activates MAP2K7.
- CDC42 activates MAP3K1 and MAP3K5.
- BDNF activates NTRK2 and NGFR by binding.
- NTRK2 activates SH2B2, SH2B3/SH2B1, SHC1 group and IRS1 by phosphorylation.
- NTRK2 binds GRB2, ABL1 and MATK.
- NTRK2 activates PLCG1/PLCG2.
- NTF4 activates NTRK2 and NGFR by binding.
- NTF3 activates NTRK1, NTRK2, NTRK3 and NGFR by binding.
- NTRK3 activates SH2B2, SH2B3/SH2B1, SHC1 group and IRS1 by phosphorylation.
- NTRK3 binds GRB2, ABL1 and MATK.
- NTRK3 activates PLCG1/PLCG2.
- TP73 inhibits TP53/119059042 [TP53].
- The complex of IRAK1 group + TRAF6 indirectly activates IKBKB.
- IKBKB phosphorylates NFKBIB/NFKBIA/NFKBIE.

## Genes
- PIK3CA (119043036): phosphatidylinositol 4,5-bisphosphate 3-kinase catalytic subunit alpha isoform [K00922; EC 2.7.1.153]
- PIK3CB (119044861): phosphatidylinositol 4,5-bisphosphate 3-kinase catalytic subunit beta isoform isoform X1 [K00922; EC 2.7.1.153]
- PIK3CD (119064089): phosphatidylinositol 4,5-bisphosphate 3-kinase catalytic subunit delta isoform isoform X1 [K00922; EC 2.7.1.153]
- PLCG1 (119063199): 1-phosphatidylinositol 4,5-bisphosphate phosphodiesterase gamma-1 isoform X3 [K01116; EC 3.1.4.11]
- BAD (119045448): bcl2-associated agonist of cell death isoform X1 [K02158]
- BAX (119037607): apoptosis regulator BAX isoform X1 [K02159]
- BCL2 (119057575): apoptosis regulator Bcl-2 isoform X1 [K02161]
- 119035940: calmodulin-2/4 [K02183]
- CALM1 (119037894): calmodulin-1 [K02183]
- CALML6 (119050509): calmodulin-like protein 6 [K02183]
- 119053333: calmodulin-2/4 [K02183]
- 119056493: calmodulin-A-like [K02183]
- CALM3 (119056633): calmodulin-3 [K02183]
- CALML4 (119057111): calmodulin-like protein 4 isoform X4 [K02183]
- 119057312: calmodulin-alpha-like [K02183]
- CALML3 (119057735): calmodulin-like protein 3 [K02183]
- CALM2 (119060885): calmodulin-2 [K02183]
- NFKB1 (119057921): nuclear factor NF-kappa-B p105 subunit isoform X1 [K02580]
- NFKBIB (119040143): NF-kappa-B inhibitor beta [K02581]
- NGF (119041752): beta-nerve growth factor [K02582]
- NGFR (119052652): tumor necrosis factor receptor superfamily member 16 [K02583]
- PIK3R2 (119046830): phosphatidylinositol 3-kinase regulatory subunit beta [K02649]
- PIK3R3 (119052227): phosphatidylinositol 3-kinase regulatory subunit gamma isoform X1 [K02649]
- PIK3R1 (119053288): phosphatidylinositol 3-kinase regulatory subunit alpha isoform X1 [K02649]
- HRAS (119062206): GTPase HRas isoform X1 [K02833]
- GSK3B (119059198): glycogen synthase kinase-3 beta isoform X1 [K03083; EC 2.7.11.26]
- SOS1 (119052051): son of sevenless homolog 1 isoform X1 [K03099]
- SOS2 (119056966): son of sevenless homolog 2 isoform X1 [K03099]
- TRAF6 (119036455): TNF receptor-associated factor 6 [K03175; EC 2.3.2.27]
- NTRK1 (119039739): high affinity nerve growth factor receptor [K03176; EC 2.7.10.1]
- RAP1A (119054595): ras-related protein Rap-1A [K04353]
- BDNF (119049902): brain-derived neurotrophic factor [K04355]
- NTF3 (119060567): neurotrophin-3 [K04356]
- NTRK2 (119060018): BDNF/NT-3 growth factors receptor isoform X1 [K04360; EC 2.7.10.1]
- GRB2 (119058521): growth factor receptor-bound protein 2 [K04364]
- BRAF (119044502): serine/threonine-protein kinase B-raf isoform X1 [K04365; EC 2.7.11.1]
- RAF1 (119044815): RAF proto-oncogene serine/threonine-protein kinase [K04366; EC 2.7.11.1]
- MAP2K1 (119057101): dual specificity mitogen-activated protein kinase kinase 1 [K04368; EC 2.7.12.2]
- MAP2K2 (119063754): dual specificity mitogen-activated protein kinase kinase 2 [K04369; EC 2.7.12.2]
- MAPK3 (119040930): mitogen-activated protein kinase 3 [K04371; EC 2.7.11.24]
- MAPK1 (119059157): mitogen-activated protein kinase 1 [K04371; EC 2.7.11.24]
- RPS6KA2 (119034924): ribosomal protein S6 kinase alpha-2 [K04373; EC 2.7.11.1]
- RPS6KA6 (119035409): ribosomal protein S6 kinase alpha-6 isoform X1 [K04373; EC 2.7.11.1]
- RPS6KA1 (119042193): ribosomal protein S6 kinase alpha-1 isoform X1 [K04373; EC 2.7.11.1]
- RPS6KA3 (119058300): ribosomal protein S6 kinase alpha-3 isoform X1 [K04373; EC 2.7.11.1]
- 119045974: activating transcription factor of chaperone-like [K04374]
- ATF4 (119060217): cyclic AMP-dependent transcription factor ATF-4 [K04374]
- FASLG (119065454): tumor necrosis factor ligand superfamily member 6 [K04389]
- RAC1 (119041500): ras-related C3 botulinum toxin substrate 1 [K04392]
- 119051762: rho-related BTB domain-containing protein 1-like [K04392]
- CDC42 (119042192): cell division control protein 42 homolog isoform X1 [K04393]
- MAP3K1 (119039781): mitogen-activated protein kinase kinase kinase 1 isoform X1 [K04416; EC 2.7.11.25]
- MAP3K3 (119036313): mitogen-activated protein kinase kinase kinase 3 isoform X1 [K04421; EC 2.7.11.25]
- MAP3K5 (119052787): mitogen-activated protein kinase kinase kinase 5 isoform X1 [K04426; EC 2.7.11.25]
- MAP2K7 (119059334): dual specificity mitogen-activated protein kinase kinase 7 isoform X1 [K04431; EC 2.7.12.2]
- CRKL (119038902): crk-like protein [K04438]
- CRK (119040664): adapter molecule crk isoform X1 [K04438]
- MAPK9 (119042614): mitogen-activated protein kinase 9 isoform X1 [K04440; EC 2.7.11.24]
- MAPK8 (119046845): mitogen-activated protein kinase 8 isoform X1 [K04440; EC 2.7.11.24]
- MAPK10 (119062834): mitogen-activated protein kinase 10 isoform X2 [K04440; EC 2.7.11.24]
- MAPK14 (119050071): mitogen-activated protein kinase 14 isoform X1 [K04441; EC 2.7.11.24]
- MAPK13 (119050081): mitogen-activated protein kinase 13 isoform X2 [K04441; EC 2.7.11.24]
- MAPK12 (119060490): mitogen-activated protein kinase 12 [K04441; EC 2.7.11.24]
- MAPK11 (119060539): mitogen-activated protein kinase 11 isoform X1 [K04441; EC 2.7.11.24]
- MAPKAPK2 (119056790): MAP kinase-activated protein kinase 2 [K04443; EC 2.7.11.1]
- RPS6KA5 (119037984): ribosomal protein S6 kinase alpha-5 isoform X1 [K04445; EC 2.7.11.1]
- JUN (119051654): transcription factor Jun [K04448]
- TP53 (119053542): cellular tumor antigen p53 [K04451]
- 119059042: cellular tumor antigen p53-like [K04451]
- AKT2 (119040479): RAC-beta serine/threonine-protein kinase [K04456; EC 2.7.11.1]
- AKT3 (119053408): RAC-gamma serine/threonine-protein kinase [K04456; EC 2.7.11.1]
- AKT1 (119063115): RAC-alpha serine/threonine-protein kinase [K04456; EC 2.7.11.1]
- MAP2K5 (119057046): dual specificity mitogen-activated protein kinase kinase 5 isoform X1 [K04463; EC 2.7.12.2]
- MAPK7 (119062269): mitogen-activated protein kinase 7 isoform X1 [K04464; EC 2.7.11.24]
- PSEN1 (119035518): presenilin-1 [K04505; EC 3.4.23.-]
- RHOA (119036699): transforming protein RhoA [K04513]
- 119047326: LOW QUALITY PROTEIN: transforming protein RhoA-like [K04513]
- 119059816: transforming protein RhoA-like [K04513]
- CAMK2D (119037697): calcium/calmodulin-dependent protein kinase type II subunit delta isoform X4 [K04515; EC 2.7.11.17]
- CAMK2G (119038077): calcium/calmodulin-dependent protein kinase type II subunit gamma isoform X6 [K04515; EC 2.7.11.17]
- CAMK2B (119052888): calcium/calmodulin-dependent protein kinase type II subunit beta isoform X2 [K04515; EC 2.7.11.17]
- CAMK2A (119061401): calcium/calmodulin-dependent protein kinase type II subunit alpha isoform X1 [K04515; EC 2.7.11.17]
- PSEN2 (119044458): presenilin 2 [K04522; EC 3.4.23.-]
- IRAK1 (119053563): interleukin-1 receptor-associated kinase 1 [K04730; EC 2.7.11.1]
- IRAK2 (119038337): interleukin-1 receptor-associated kinase-like 2 [K04731; EC 2.7.11.1]
- IRAK3 (119042304): interleukin-1 receptor-associated kinase 3 [K04732; EC 2.7.11.1]
- IRAK4 (119061695): interleukin-1 receptor-associated kinase 4 isoform X1 [K04733; EC 2.7.11.1]
- NFKBIA (119062929): NF-kappa-B inhibitor alpha [K04734]
- RELA (119050282): transcription factor p65 [K04735]
- NTRK3 (119049115): NT-3 growth factor receptor isoform X3 [K05101; EC 2.7.10.1]
- PLCG2 (119047103): 1-phosphatidylinositol 4,5-bisphosphate phosphodiesterase gamma-2 [K05859; EC 3.1.4.11]
- CAMK4 (119065119): calcium/calmodulin-dependent protein kinase type IV isoform X1 [K05869; EC 2.7.11.17]
- NFKBIE (119047197): NF-kappa-B inhibitor epsilon isoform X1 [K05872]
- PRKCD (119041430): protein kinase C delta type [K06068; EC 2.7.11.13]
- PDPK1 (119041006): 3-phosphoinositide-dependent protein kinase 1 [K06276; EC 2.7.11.1]
- RAPGEF1 (119059006): rap guanine nucleotide exchange factor 1 isoform X5 [K06277]
- SHC1 (119061761): SHC-transforming protein 1 isoform X1 [K06279]
- ABL1 (119059032): tyrosine-protein kinase ABL1 isoform X1 [K06619; EC 2.7.10.2]
- YWHAE (119040658): 14-3-3 protein epsilon [K06630]
- 119047645: 14-3-3-like protein GF14-A [K06630]
- 119056042: 14-3-3-like protein GF14-D [K06630]
- 119059234: 14-3-3-like protein B [K06630]
- 119059235: 14-3-3-like protein B [K06630]
- SH2B2 (119044712): SH2B adapter protein 2 isoform X2 [K07193]
- IKBKB (119047140): inhibitor of nuclear factor kappa-B kinase subunit beta isoform X1 [K07209; EC 2.7.11.10]
- PTPN11 (119040448): tyrosine-protein phosphatase non-receptor type 11 isoform X1 [K07293; EC 3.1.3.48]
- KRAS (119048987): GTPase KRas isoform X1 [K07827]
- NRAS (119041711): GTPase NRas [K07828]
- 119036470: ras-related protein Rap-1b-like [K07836]
- RAP1B (119042914): ras-related protein Rap-1b [K07836]
- RIPK2 (119047894): receptor-interacting serine/threonine-protein kinase 2 [K08846; EC 2.7.11.1]
- MATK (119063773): megakaryocyte-associated tyrosine-protein kinase [K08888; EC 2.7.10.2]
- FOXO3 (119059362): forkhead box protein O3 [K09408]
- GAB1 (119061711): GRB2-associated-binding protein 1 [K09593]
- TP73 (119050513): tumor protein p73 [K10148]
- SORT1 (119054491): sortilin [K12388]
- NTF4 (119045988): neurotrophin-4 [K12457]
- ZNF274 (119051597): zinc finger protein 274 [K12458]
- SH2B3 (119040444): SH2B adaptor protein 1/3 [K12459]
- SH2B1 (119045361): SH2B adaptor protein 1/3 [K12459]
- KIDINS220 (119053914): ankyrin repeat-rich membrane spanning protein [K12460]
- FRS2 (119039399): fibroblast growth factor receptor substrate 2 [K12461]
- ARHGDIB (119042828): Rho GDP-dissociation inhibitor [K12462]
- ARHGDIG (119058252): Rho GDP-dissociation inhibitor [K12462]
- ARHGDIA (119058650): Rho GDP-dissociation inhibitor [K12462]
- PRDM4 (119060272): PR domain zinc finger protein 4 [K12463; EC 2.1.1.-]
- MAGED1 (119055508): melanoma-associated antigen D1 [K12464]
- BEX3 (119046108): protein BEX3 [K12465]
- IRS1 (119044737): insulin receptor substrate 1 [K16172]
- SHC2 (119044619): SHC-transforming protein 2 [K17447]
- SHC3 (119040940): SHC-transforming protein 3 [K17448]
- SHC4 (119057612): SHC-transforming protein 4 isoform X1 [K17449]
